(R)-pantothenate biosynthesis in Chytriomyces confervae

Class: Cofactor biosynthesis. Proteins placed by automatic annotation (unreviewed entries).

Sub-pathway: (R)-pantoate from 3-methyl-2-oxobutanoate
Step 1 of 2: 3-methyl-2-oxobutanoate hydroxymethyltransferase (EC 2.1.2.11). Genes: ECM31 (CcCBS67573_g06135, A0A507F5N5)
  (6R)-5,10-methylene-5,6,7,8-tetrahydrofolate + 3-methyl-2-oxobutanoate + H2O = 2-dehydropantoate + (6S)-5,6,7,8-tetrahydrofolate [RHEA:11824]

Sub-pathway: (R)-pantothenate from (R)-pantoate and beta-alanine
Step 1 of 1: pantoate--beta-alanine ligase (AMP-forming) (EC 6.3.2.1). Genes: PAN6 (CcCBS67573_g01479, A0A507FLT2)
  (R)-pantoate + beta-alanine + ATP = (R)-pantothenate + AMP + diphosphate + H(+) [RHEA:10912]
